MapMan bin: Multi-process regulation > calcium-dependent signalling > calcium sensor (CaM)
Species: Ceratophyllum demersum
Database: MapMan bin assignment (PLAZA 5.0)
Identifier: 27.7.1
Parent bin: Multi-process regulation > calcium-dependent signalling

Genes assigned to this bin (3):
- CDE06G2074
- CDE09G0601
- CDE11G1244
